Protein biosynthesis > mRNA quality control > NMD Nonsense-Mediated Decay > co-effector protein (UPF2)
Saccharum spontaneum, MapMan bin assignment (PLAZA 5.0)

Identifier: 17.3.2.4
Parent bin: Protein biosynthesis > mRNA quality control > NMD Nonsense-Mediated Decay

Genes assigned to this bin (8):
Sspon.05G0006900-1A, Sspon.04G0007880-3C, Sspon.05G0006900-1P, Sspon.04G0007880-1A, Sspon.04G0007880-4D, Sspon.04G0007890-2D, Sspon.04G0007880-2B, Sspon.04G0007880-1P
